Myo-inositol degradation into acetyl-CoA in Alicyclobacillus tolerans

Class: Polyol metabolism. Proteins placed by automatic annotation (unreviewed entries).

Sub-pathway: acetyl-CoA from myo-inositol
Step 7 of 7: methylmalonate-semialdehyde dehydrogenase (CoA acylating) (EC 1.2.1.27). Genes: iolA (SAMN05443507_104166, A0A1M6MSP3)
  2-methyl-3-oxopropanoate + NAD(+) + CoA + H2O = propanoyl-CoA + hydrogencarbonate + NADH + H(+) [RHEA:20804]
  3-oxopropanoate + NAD(+) + CoA + H2O = hydrogencarbonate + acetyl-CoA + NADH + H(+) [RHEA:76615]
